Tyrosine metabolism in Brachymonas chironomi DSM 19884
Subsystem of EMBL GEMs Brachymonas chironomi DSM 19884, a genome-scale metabolic model of Brachymonas chironomi DSM 19884. It holds 6 reactions and 3 genes.
The model file names no subsystems; reactions are grouped by the subsystem or pathway that their identifiers have in BiGG, VMH, KEGG or MetaCyc, so a group may be only a fragment of its pathway.

1. 4 Hydroxyphenylpyruvateoxygen oxidoreductase (34HPPOR), EC 1.13.11.27
   3-(4-Hydroxyphenyl)pyruvate + O2 -> CO2 + Homogentisate  (cytosol)

2. Homogentisateoxygen 1 2 oxidoreductase  decyclizing (HGNTOR), EC 1.13.11.5
   O2 + Homogentisate -> H+ + 4 Maleylacetoacetate  (cytosol)

3. Maleylacetoacetate isomerase (MACACI), EC 5.2.1.2
   4 Maleylacetoacetate -> 4 Fumarylacetoacetate  (cytosol)
   Genes: WP_018715138.1

4. Fumarylacetoacetase (FUMAC), EC 3.7.1.2
   H2O + 4 Fumarylacetoacetate -> Acetoacetate + Fumarate + H+  (cytosol)
   Genes: WP_018714462.1

5. 2-hydroxyhepta-2,4-diene-1,7-dioate isomerase (HHDDI)
   2-Hydroxyhepta-2-4-dienedioate <-> 2-Oxohept-3-ene-1,7-dioate  (cytosol)
   Genes: WP_018715896.1

6. 2-oxo-hept-3-ene-1,7-dioate hydratase (OHEDH), EC 4.2.1.-
   H2O + 2-Oxohept-3-ene-1,7-dioate -> 2,4-Dihydroxyhept-2-enedioate  (cytosol)